Organism: Geodermatophilus nigrescens. Proteins placed by automatic annotation (unreviewed entries).

Sub-pathway: GMP from XMP (L-Gln route)
Step 1 of 1: GMP synthase (glutamine-hydrolyzing) (EC 6.3.5.2). Genes: guaA (SAMN05444351_3368, A0A1M5N1Q0)
  XMP + L-glutamine + ATP + H2O = GMP + L-glutamate + AMP + diphosphate + 2 H(+) [RHEA:11680]

Pathway: GMP biosynthesis (purine metabolism) in Geodermatophilus nigrescens.
